Organism: Cucumis sativus
Source: CucumberCyc enzyme list, placed on PMN pathways by enzyme name (computationally predicted pathway/genome database)

Reaction steps:
1. a 1-phosphatidyl-1D-myo-inositol 4,5-bisphosphate + H2O => a 1,2-diacyl-sn-glycerol + D-myo-inositol (1,4,5)-trisphosphate + H+ (EC 3.1.4.11)
   enzyme: 1-phosphatidylinositol-4,5-bisphosphate phosphodiesterase, encoded by Cucsa.136660, Cucsa.147070, Cucsa.147080, Cucsa.368570
2. a phosphatidylcholine + H2O => phosphocholine + a 1,2-diacyl-sn-glycerol + H+ (EC 3.1.4.3)
   enzyme: phosphatidylcholine phosphohydrolase, encoded by Cucsa.139200, Cucsa.355600, Cucsa.157270, Cucsa.265910, Cucsa.265920
3. a phosphatidylcholine + H2O => a 1-lysophosphatidylcholine + a fatty acid + H+ (EC 3.1.1.32)
   enzyme: phospholipase A1, encoded by Cucsa.003950, Cucsa.046850, Cucsa.304230, Cucsa.121000, Cucsa.313910, Cucsa.316810, Cucsa.076100, Cucsa.241860, Cucsa.143450, Cucsa.085970, Cucsa.251730, Cucsa.088600, Cucsa.253470, Cucsa.166710, Cucsa.011800, Cucsa.388710, Cucsa.388730, Cucsa.260000, Cucsa.363230, Cucsa.394460, Cucsa.277750, Cucsa.184940, Cucsa.286340
4. a phosphatidylcholine + H2O => a 2-lysophosphatidylcholine + a fatty acid + H+ (EC 3.1.1.4)
   enzyme: phosphatidylcholine sn-2 acylhydrolase, encoded by Cucsa.116920, Cucsa.304230, Cucsa.308330, Cucsa.048620, Cucsa.316810, Cucsa.325830, Cucsa.137390, Cucsa.076100, Cucsa.241860, Cucsa.084490, Cucsa.250630, Cucsa.086980, Cucsa.011800, Cucsa.281890
5. a phosphatidylcholine + H2O => a phosphatidate + choline + H+ (EC 3.1.4.4)
   enzyme: phosphatidylcholine cholineesterase, encoded by Cucsa.320180, Cucsa.069300, Cucsa.069320, Cucsa.341250, Cucsa.162440, Cucsa.090930, Cucsa.096440, Cucsa.363010, Cucsa.394070, Cucsa.271500, Cucsa.105380, Cucsa.043970

Genes (53): Cucsa.136660, Cucsa.147070, Cucsa.147080, Cucsa.368570, Cucsa.139200, Cucsa.355600, Cucsa.157270, Cucsa.265910, Cucsa.265920, Cucsa.003950, Cucsa.046850, Cucsa.304230, Cucsa.121000, Cucsa.313910, Cucsa.316810, Cucsa.076100, Cucsa.241860, Cucsa.143450, Cucsa.085970, Cucsa.251730, Cucsa.088600, Cucsa.253470, Cucsa.166710, Cucsa.011800, Cucsa.388710, Cucsa.388730, Cucsa.260000, Cucsa.363230, Cucsa.394460, Cucsa.277750, Cucsa.184940, Cucsa.286340, Cucsa.116920, Cucsa.308330, Cucsa.048620, Cucsa.325830, Cucsa.137390, Cucsa.084490, Cucsa.250630, Cucsa.086980, Cucsa.281890, Cucsa.320180, Cucsa.069300, Cucsa.069320, Cucsa.341250, Cucsa.162440, Cucsa.090930, Cucsa.096440, Cucsa.363010, Cucsa.394070, Cucsa.271500, Cucsa.105380, Cucsa.043970

Pathway name: phospholipases

Identifier: LIPASYN-PWY
Synonyms: phospholipase pathway
Pathway class: Fatty Acid and Lipid Degradation; Metabolic Clusters
Evidence in the reference record: computational

Summary (from the reference record of this pathway):
Phospholipases hydrolyze phospholipids, and are ubiquitous in all organisms. In plants, at least four types of phospholipases have been reported including phospholipase A1 (PLA1), phospholipase A2 (PLA2), phospholipase C (PLC), and phospholipase D (PLD). PLAs are directly implicated in the removal of unusual fatty acids from phospholipids for their integration into triacylglycerol. PLAs are also involved in plant signal transduction, such as responding to auxin stimulation of growth, pathogen and elicitor (reviewed in[PMID 15130548]). PLCs hydrolyze phosphotidylinositol 4,5-bisphosphate (PIP2) to inositol 1,4,5-triphosphate and diacylglycerol, and are thus important in secondary messenger pathways[PMID 11377433]. Broad physiological activities have been postulated for PLDs, including plant responses to abscisic acid, ethylene, wounding, pathogen elicitation, seed germination, water loss, and nodulation[PMID 11706190]. PLA1 and PLA2 specifically hydrolyze the sn-1 and sn-2 acyl ester bond of phospholipids, respectively. In addition to PLA, phospholipase B (PLB) sequentially removes both sn-1 and sn-2 acyl groups of phospholipids.
